L-isoleucine biosynthesis in Flavobacterium gillisiae

Class: Amino-acid biosynthesis. Proteins placed by automatic annotation (unreviewed entries).

Sub-pathway: L-isoleucine from 2-oxobutanoate
Step 1 of 4: acetolactate synthase (EC 2.2.1.6). Genes: SAMN05443667_10561 (A0A1H4BSH4), SAMN05443667_10562 (A0A1H4BTD9)
  2 pyruvate + H(+) = (2S)-2-acetolactate + CO2 [RHEA:25249]
Step 3 of 4: dihydroxy-acid dehydratase (EC 4.2.1.9). Genes: ilvD (SAMN05443667_10560, A0A1H4BSF5)
  (2R)-2,3-dihydroxy-3-methylbutanoate = 3-methyl-2-oxobutanoate + H2O [RHEA:24809]
  (2R,3R)-2,3-dihydroxy-3-methylpentanoate = (S)-3-methyl-2-oxopentanoate + H2O [RHEA:27694]

Not placed at a step:
Other members. Genes: SAMN05443667_10563 (A0A1H4BSQ9)
